methylsalicylate degradation

Organism: Zea mays CML333
Source: MaizeGDB_E2P2_CML333 E2P2 pathway table (computationally predicted pathway/genome database)

Identifier: PWY18C3-24
Pathway class: Metabolic Clusters; Phenylpropanoid Derivative Degradation
Linked pathways: methylsalicylate -> methylsalicylate biosynthesis
Expected taxonomic range: Magnoliopsida
Expected taxonomic range: Magnoliopsida
References: PMID 2088175, 11459065, 7858199, 17746925, 9489012, 12297650, 18631626, 8758979, 8624439, 17108957, 15337097, 17834449, 12837250, 22785561, 22699612, 19820324, 21535470, 25584724, 27303403, 20687805, 19131332, 17916738, 14673096, 12223676, 15668381, 20621100

Summary (from the reference record of this pathway):
The conversion of methylsalicylate to salicylate is part of the systemic acquired resistance (SAR) in plants. Plant defense is based on the interaction between pathogen and host on the molecular level, often referred to as gene-for-gene interaction [PMID 2088175] which elicits a response such as ion flux changes, increased production of reactive oxygen species (ROS) or the release/production of salicylate, nitric oxide and increased expression of pathogen related (PR) genes [PMID 11459065]. The hydroxybenzoate salicylate has been recognized as a stress hormone that functions as a signal in the SAR pathway in plants [PMID 7858199]. It has been proposed to be involved in the activation of plant defensive actions at both the infection as well as distal, uninfected sites, hence acting systemically. Plants attacked by pathogens often accumulate high amounts of salicylate [PMID 17746925]. Salicylate can be metabolized in plants in various ways and may occur as a methylated [PMID 9489012] (see methylsalicylate biosynthesis) or glucose conjugated compound [PMID 12297650] (compare also with phenylpropanoid volatiles glycoconjugation (tomato)). The expression of pathogen related (PR) genes in tobacco when infected with the tobacco mosaic virus (TMV) is similar to PR gene expressions after treatment with exogenous salicylate [PMID 18631626]. At the same time levels of methylsalicylate rise up in response to pathogen invasion. Aside from pathogen infections systemic acquired resistance (SAR) has been reported to be induced by a number of chemicals such as the above mentioned salicylate but also the synthetic compound acibenzolar-S-methyl [PMID 8758979] and at least for local resistance 2,2,2,2'-tetra-fluoroacetophenone [PMID 20687805, 19131332]. The former is widely used in agriculture because of its low toxicological impact on plants compared to commercially used pesticides [PMID 8624439]. The plant immune system is fine-tuned to attacks of pathogens and may respond directly or indirectly in various ways, for instance in form of a hypersensitive response (HR) [PMID 17108957]. There are still many open questions regarding the SAR immune response in plants but a clearer picture of the process has been obtained over the last years (reviewed in [PMID 7858199]). Although salicylate has been reported to be involved in many developmental processes in plants including thermogenesis [PMID 17834449] and stresses of biotic or abiotic nature the main focus of research was upon its role in plant immune responses and respective signaling pathways. The mechanism through which salicylate operates in the SAR immune response appears to be via methylsalicylate, which functions as a mobile signal in the phloem [PMID 17916738] and is re-converted to salicylate at the target issues by the action of the methylsalicylate esterase. The released salicylate then initiates the SAR response and induces the expression of NPR genes [PMID 15337097]. The latter, particularly NPR1 might be induced via redox changes [PMID 12837250] and has also been shown to interact with other NPR genes [PMID 22785561, 22699612]. However, not all immune responses in plants are upregulated in the same way. Some defense related pathways are responsive to salicylate but independent of NPR1 [PMID 19820324, 21535470]. Consequently, salicylate may not act as an receptor in the traditional sense but through many targets in various developmental processes related to biochemistry, physiology and pathology in plants and animals ([PMID 14673096, 25584724] and summarized in [PMID 27303403]). The purified methylsalicylate esterase from Nicotiana tabacum (SABP2) [PMID 12223676] was studied with respect to local and systemic resistance against the tobacco mosaic virus (TMV) [PMID 14673096]. Biochemical and structural research of the protein revealed the high affinity towards salicylate which allows the regulation of the enzyme at distal, unaffected tissues. The catalytic triad characteristic for the α/β hydrolase superfamily (Ser-81, His-238, and Asp-210) was present in SABP2 with Ser-81 being determined as essential for esterase activity [PMID 15668381]. The SABP2 encoded protein was shown to also catalyze the conversion of acibenzolar-S-methyl to acibenzolar. Interestingly, SABP2 silenced plants treated with acibenzolar-S-methyl (ASM) were unable to induce the expression of pathogenesis related (PR) genes, especially PR-1 whereas the same plants treated with the esterase product, i.e. acibenzolar elicit a SAR response. This indicates that the SABP2 encoded methylsalicylate esterase does not act as receptor in the SAR immune response but rather as a biochemical mediator in the SAR signaling pathway [PMID 20621100]. In contrast to tobacco which has very low concentrations of salicylate in non-induced tissues, potato (Solanum tuberosum) contains naturally rather high amounts of salicylate. Nevertheless, the methylsalicyl esterase (MES1) characterized from potato exhibited not only comparable biochemical properties but also, via its catalyzed reaction to form salicylate from methylsalicylate, elicited corresponding immune responses in this plant. In general, silencing of MES1 in Solanum tuberosum resulted in a different SAR, increased the level of methylsalicylate at induced leaves under concurrent decreased levels of salicylate at distal, untreated tissues and diminished the expression of pathogen-related (PR) genes, e.g. PR-1 [PMID 20687805].

Reactions in order:
1. methylsalicylate + H2O => H+ + salicylate + methanol (EC 3.1.1.1; RXNQT-4366)
   enzyme: carboxylesterase, encoded by Zm00026ab010860, Zm00026ab037610, Zm00026ab037640, Zm00026ab039450, Zm00026ab047820, Zm00026ab048850, Zm00026ab051520, Zm00026ab066940, Zm00026ab091340, Zm00026ab094300, Zm00026ab099110, Zm00026ab100880, Zm00026ab100910, Zm00026ab100920, Zm00026ab111770, Zm00026ab111780, Zm00026ab117330, Zm00026ab117350, Zm00026ab117520, Zm00026ab119530, Zm00026ab119780, Zm00026ab119790, Zm00026ab119880, Zm00026ab119890, Zm00026ab122580, Zm00026ab123840, Zm00026ab132140, Zm00026ab145310, Zm00026ab148080, Zm00026ab181440, Zm00026ab181580, Zm00026ab184180, Zm00026ab197440, Zm00026ab202860, Zm00026ab204210, Zm00026ab205150, Zm00026ab206600, Zm00026ab215560, Zm00026ab227870, Zm00026ab230880, Zm00026ab231440, Zm00026ab240250, Zm00026ab240900, Zm00026ab246990, Zm00026ab254670, Zm00026ab274290, Zm00026ab274300, Zm00026ab274330, Zm00026ab278530, Zm00026ab280930, Zm00026ab287880, Zm00026ab290830, Zm00026ab290960, Zm00026ab290970, Zm00026ab295400, Zm00026ab297600, Zm00026ab302960, Zm00026ab303570, Zm00026ab303580, Zm00026ab303600, Zm00026ab303620, Zm00026ab303630, Zm00026ab311650, Zm00026ab312890, Zm00026ab318750, Zm00026ab318980, Zm00026ab319040, Zm00026ab319050, Zm00026ab319080, Zm00026ab319100, Zm00026ab319110, Zm00026ab319120, Zm00026ab330530, Zm00026ab332440, Zm00026ab332450, Zm00026ab332470, Zm00026ab332490, Zm00026ab332500, Zm00026ab332850, Zm00026ab339270, Zm00026ab339320, Zm00026ab339330, Zm00026ab341760, Zm00026ab341770, Zm00026ab341780, Zm00026ab341790, Zm00026ab341800, Zm00026ab341860, Zm00026ab345750, Zm00026ab352870, Zm00026ab353090, Zm00026ab354060, Zm00026ab354070, Zm00026ab355110, Zm00026ab368340, Zm00026ab376020, Zm00026ab376030, Zm00026ab379560, Zm00026ab379600, Zm00026ab385890, Zm00026ab398890, Zm00026ab400360, Zm00026ab426510
2. acibenzolar-S-methyl + H2O => acibenzolar + methanol (EC 3.1.1.1; RXN18C3-61)
   no enzyme is linked to this step in the database

Genes (103): Zm00026ab010860, Zm00026ab037610, Zm00026ab037640, Zm00026ab039450, Zm00026ab047820, Zm00026ab048850, Zm00026ab051520, Zm00026ab066940, Zm00026ab091340, Zm00026ab094300, Zm00026ab099110, Zm00026ab100880, Zm00026ab100910, Zm00026ab100920, Zm00026ab111770, Zm00026ab111780, Zm00026ab117330, Zm00026ab117350, Zm00026ab117520, Zm00026ab119530, Zm00026ab119780, Zm00026ab119790, Zm00026ab119880, Zm00026ab119890, Zm00026ab122580, Zm00026ab123840, Zm00026ab132140, Zm00026ab145310, Zm00026ab148080, Zm00026ab181440, Zm00026ab181580, Zm00026ab184180, Zm00026ab197440, Zm00026ab202860, Zm00026ab204210, Zm00026ab205150, Zm00026ab206600, Zm00026ab215560, Zm00026ab227870, Zm00026ab230880, Zm00026ab231440, Zm00026ab240250, Zm00026ab240900, Zm00026ab246990, Zm00026ab254670, Zm00026ab274290, Zm00026ab274300, Zm00026ab274330, Zm00026ab278530, Zm00026ab280930, Zm00026ab287880, Zm00026ab290830, Zm00026ab290960, Zm00026ab290970, Zm00026ab295400, Zm00026ab297600, Zm00026ab302960, Zm00026ab303570, Zm00026ab303580, Zm00026ab303600, Zm00026ab303620, Zm00026ab303630, Zm00026ab311650, Zm00026ab312890, Zm00026ab318750, Zm00026ab318980, Zm00026ab319040, Zm00026ab319050, Zm00026ab319080, Zm00026ab319100, Zm00026ab319110, Zm00026ab319120, Zm00026ab330530, Zm00026ab332440, Zm00026ab332450, Zm00026ab332470, Zm00026ab332490, Zm00026ab332500, Zm00026ab332850, Zm00026ab339270, Zm00026ab339320, Zm00026ab339330, Zm00026ab341760, Zm00026ab341770, Zm00026ab341780, Zm00026ab341790, Zm00026ab341800, Zm00026ab341860, Zm00026ab345750, Zm00026ab352870, Zm00026ab353090, Zm00026ab354060, Zm00026ab354070, Zm00026ab355110, Zm00026ab368340, Zm00026ab376020, Zm00026ab376030, Zm00026ab379560, Zm00026ab379600, Zm00026ab385890, Zm00026ab398890, Zm00026ab400360, Zm00026ab426510
